Organism: Sulfobacillus acidophilus DSM 10332. Proteins placed by automatic annotation (unreviewed entries).

Sub-pathway: (S)-tetrahydrodipicolinate from L-aspartate
Step 1 of 4: aspartate kinase (EC 2.7.2.4). Genes: Sulac_0946 (G8TSS1), Sulac_1884 (G8U0S4)
  L-aspartate + ATP = 4-phospho-L-aspartate + ADP [RHEA:23776]
Step 3 of 4: 4-hydroxy-tetrahydrodipicolinate synthase (EC 4.3.3.7). Genes: dapA (Sulac_3219, G8TSH3), dapA (Sulac_0096, G8TVN0)
  L-aspartate 4-semialdehyde + pyruvate = (2S,4S)-4-hydroxy-2,3,4,5-tetrahydrodipicolinate + H2O + H(+) [RHEA:34171]
Step 4 of 4: 4-hydroxy-tetrahydrodipicolinate reductase (EC 1.17.1.8). Genes: dapB (Sulac_1522, G8TXR3)
  (S)-2,3,4,5-tetrahydrodipicolinate + NADP(+) + H2O = (2S,4S)-4-hydroxy-2,3,4,5-tetrahydrodipicolinate + NADPH + H(+) [RHEA:35331]
  (S)-2,3,4,5-tetrahydrodipicolinate + NAD(+) + H2O = (2S,4S)-4-hydroxy-2,3,4,5-tetrahydrodipicolinate + NADH + H(+) [RHEA:35323]

Sub-pathway: DL-2,6-diaminopimelate from LL-2,6-diaminopimelate
Step 1 of 1: diaminopimelate epimerase (EC 5.1.1.7). Genes: dapF (Sulac_2521, G8TW56), dapF (Sulac_0639, G8TZY6)
  (2S,6S)-2,6-diaminopimelate = meso-2,6-diaminopimelate [RHEA:15393]

Sub-pathway: L-lysine from DL-2,6-diaminopimelate
Step 1 of 1: diaminopimelate decarboxylase (EC 4.1.1.20). Genes: lysA (Sulac_1779, G8U023)
  meso-2,6-diaminopimelate + H(+) = L-lysine + CO2 [RHEA:15101]

Pathway: L-lysine biosynthesis via DAP pathway (amino-acid biosynthesis) in Sulfobacillus acidophilus DSM 10332.
